TCA cycle VI (Helicobacter) in Pelvetia canaliculata
Subsystem of phaeogem Pelvetia canaliculata, a genome-scale metabolic model of Pelvetia canaliculata. It holds 4 reactions and 21 genes.

- acetyl-CoA + H2O + oxaloacetate -> citrate + CoA + H+ in the cytosol. Citrate oxaloacetate-lyase ((pro-3S)-CH2COO- -> acetyl-CoA), encoded by (P_canaliculata_contig988_23993_1 and P_canaliculata_contig766_21289_1) or (P_canaliculata_contig20221_10143_1 and P_canaliculata_contig988_23993_1 and P_canaliculata_contig766_21289_1).
- (S)-malate <-> fumarate + H2O in the cytosol. (S)-Malate hydro-lyase, encoded by (P_canaliculata_contig8139_21896_1) or (P_canaliculata_contig34_14503_1 and P_canaliculata_contig8762_22623_1) or (P_canaliculata_contig8762_22623_1) or (P_canaliculata_contig3635_15031_1).
- a menaquinol + fumarate <-> a menaquinone + succinate in the cytosol. FRD, encoded by (P_canaliculata_contig46937_17169_1) or (P_canaliculata_contig9759_23854_1 and P_canaliculata_contig152586_6616_1) or (P_canaliculata_contig17265_8753_1) or (P_canaliculata_contig121807_2867_1 and P_canaliculata_contig540_18305_1) or (P_canaliculata_contig4_15769_1) or (P_canaliculata_contig114100_1817_1) or (P_canaliculata_contig114100_1817_1 and P_canaliculata_contig46937_17169_1) or (P_canaliculata_contig121807_2867_1) or (P_canaliculata_contig82987_22067_1).
- D-threo-isocitrate + NADP+ <-> 2-oxoglutarate + CO2 + NADPH in the cytosol. isocitrate dehydrogenase, encoded by (P_canaliculata_contig12234_2941_1) or (P_canaliculata_contig1740_8799_1) or (P_canaliculata_contig11148_1497_1) or (P_canaliculata_contig9_22913_1) or (P_canaliculata_contig191_9630_1).

Genes: P_canaliculata_contig988_23993_1, P_canaliculata_contig766_21289_1, P_canaliculata_contig20221_10143_1, P_canaliculata_contig8139_21896_1, P_canaliculata_contig34_14503_1, P_canaliculata_contig8762_22623_1, P_canaliculata_contig3635_15031_1, P_canaliculata_contig12234_2941_1, P_canaliculata_contig1740_8799_1, P_canaliculata_contig11148_1497_1, P_canaliculata_contig9_22913_1, P_canaliculata_contig191_9630_1, P_canaliculata_contig46937_17169_1, P_canaliculata_contig9759_23854_1, P_canaliculata_contig152586_6616_1, P_canaliculata_contig17265_8753_1, P_canaliculata_contig121807_2867_1, P_canaliculata_contig540_18305_1, P_canaliculata_contig4_15769_1, P_canaliculata_contig114100_1817_1, P_canaliculata_contig82987_22067_1